Pathway: Tyrosine metabolism - Hyphomonas neptunium
KEGG pathway hne00350
Organism: Hyphomonas neptunium (Prokaryotes > Bacteria > Alphaproteobacteria > Hyphomonas)
Genes are placed on KEGG's reference pathway by orthology. The organism may not use every step.
Class: Metabolism > Amino acid metabolism

## Tyrosine degradation, tyrosine => homogentisate (module M00044, partly present)
1) L-Tyrosine <=> 3-(4-Hydroxyphenyl)pyruvate. L-Tyrosine + 2-Oxoglutarate <=> 3-(4-Hydroxyphenyl)pyruvate + L-Glutamate (R00734, EC 2.6.1.1, 2.6.1.9). Catalysed by aspartate aminotransferase: aatA (HNE_2968); aspartate aminotransferase: HNE_0652; histidinol-phosphate aminotransferase: HNE_0095, hisC (HNE_1125), HNE_2357.
2) 3-(4-Hydroxyphenyl)pyruvate => Homogentisate. 3-(4-Hydroxyphenyl)pyruvate + Oxygen <=> Homogentisate + CO2 (R02521, EC 1.13.11.27). Catalysed by 4-hydroxyphenylpyruvate dioxygenase: hppD (HNE_2900).
3) Homogentisate => 4-Maleylacetoacetate. Reaction R02519. No gene is listed for this step.
4) 4-Maleylacetoacetate <=> 4-Fumarylacetoacetate (R03181, EC 5.2.1.2). Catalysed by maleylacetoacetate isomerase: maiA (HNE_1992).
5) 4-Fumarylacetoacetate => Acetoacetate + Fumarate. Acetoacetate + Fumarate <=> 4-Fumarylacetoacetate + H2O (R01364, EC 3.7.1.2). Catalysed by fumarylacetoacetate (FAA) hydrolase: HNE_2896.

## Further reactions
* 3,4-Dihydroxy-L-phenylalanine => Dopamine. 3,4-Dihydroxy-L-phenylalanine <=> Dopamine + CO2 (R02080, EC 4.1.1.28). Catalysed by aromatic-L-amino-acid/L-tryptophan decarboxylase: HNE_0613.
* L-Tyrosine <=> Phenol. L-Tyrosine + H2O <=> Phenol + Pyruvate + Ammonia (R00728, EC 4.1.99.2). Catalysed by tyrosine phenol-lyase: HNE_0810.
* L-Tyrosine => Tyramine. L-Tyrosine <=> Tyramine + CO2 (R00736, EC 4.1.1.28). Catalysed by aromatic-L-amino-acid/L-tryptophan decarboxylase: HNE_0613.
* 4-Hydroxyphenylacetaldehyde => 4-Hydroxyphenylethanol. 4-Hydroxyphenylethanol + NAD+ <=> 4-Hydroxyphenylacetaldehyde + NADH + H+ (R04304, EC 1.1.1.90). Catalysed by aryl-alcohol dehydrogenase: HNE_1493, HNE_2119.
* Succinate semialdehyde => Succinate. Succinate semialdehyde + NAD+ + H2O <=> Succinate + NADH + H+ (R00713, EC 1.2.1.16). Catalysed by succinate-semialdehyde dehydrogenase / glutarate-semialdehyde dehydrogenase: gabD (HNE_2325).
* Succinate semialdehyde => Succinate. Succinate semialdehyde + NADP+ + H2O <=> Succinate + NADPH + H+ (R00714, EC 1.2.1.16, 1.2.1.79). Catalysed by succinate-semialdehyde dehydrogenase / glutarate-semialdehyde dehydrogenase: gabD.
* 3,4-Dihydroxyphenylethyleneglycol <=> 3,4-Dihydroxymandelaldehyde. 3,4-Dihydroxyphenylethyleneglycol + NAD+ <=> 3,4-Dihydroxymandelaldehyde + NADH + H+ (R04880, EC 1.1.1.1). Catalysed by S-(hydroxymethyl)glutathione dehydrogenase / alcohol dehydrogenase: HNE_0560, HNE_3486.
